Organism: Quercus suber

Inferred computationally, by protein orthology, from the curated rice pathway; names of forms and residue numbers follow that pathway's proteins.

Steps in order:

1. Proline dehydrogenase
Reaction: FAD + L-Pro → FADH2 + 1PYR-5COOH
Takes place in: mitochondrial matrix
Enzyme or catalyst: Homologues of Proline dehydrogenase, proline dehydrogenase activity (EC 1.5.5.2)
Where:
  L-Pro = L-proline zwitterion
  1PYR-5COOH = (S)-1-pyrroline-5-carboxylate
  Homologues of Proline dehydrogenase = any of gene-CFP56_48972, gene-CFP56_54808, gene-CFP56_40373
Followed by: step 2

2. 1-pyrroline-5-carboxylate dehydrogenase
Reaction: H2O + 1PYR-5COOH [mitochondrial matrix] + NAD+ [mitochondrial matrix] → NADH [mitochondrial matrix] + L-Glu [mitochondrial matrix]
Enzyme or catalyst: Aldehyde dehydrogenase [mitochondrial matrix], L-glutamate gamma-semialdehyde dehydrogenase (NAD+) activity (EC 1.2.1.88)
Where:
  L-Glu = L-glutamate(1-)
  Aldehyde dehydrogenase = any of gene-CFP56_23032, gene-CFP56_35214, LOC112007657

Participating genes (6): LOC112007657, gene-CFP56_23032, gene-CFP56_35214, gene-CFP56_40373, gene-CFP56_48972, gene-CFP56_54808

These steps make up the pathway: Proline degradation
Plant Reactome R-QSU-1119337; GO: L-proline catabolic process (GO:0006562)

Part of: Amino acid catabolism